One subsystem of Gut microbiome atlas model msp_1858, a genome-scale metabolic model of unclassified Clostridiales 2 (metagenomic species pangenome msp_1858): 4 reactions.
The model file names no subsystems; reactions are grouped by the subsystem or pathway that their identifiers have in BiGG, VMH, KEGG or MetaCyc, so a group may be only a fragment of its pathway.

1. L-Histidinol-phosphate phosphohydrolase, EC 3.1.3.15
   H2O + L-histidinol-phosphate => Phosphate + H+ + L-Histidinol  (cytosol)

2. N-(5'-Phospho-D-ribosylformimino)-5-amino-1-, EC 5.3.1.16
   phosphoribosylformiminoaicar-phosphate <=> phosphoribulosylformimino-AICAR-phosphate  (cytosol)

3. Imidazole-glycerol-3-phosphate synthase, EC 2.4.2.-, 4.1.3.-, 4.3.2.10
   L-Glutamine + phosphoribulosylformimino-AICAR-phosphate => L-Glutamate + H+ + D-erythro-imidazol-glycerol-phosphate + AICAR  (cytosol)

4. 5-Formiminotetrahydrofolate:L-glutamate N-formiminotransferase, EC 2.1.2.5
   L-Glutamate + 5-Formiminotetrahydrofolate <=> Tetrahydrofolate + N-Formimino-L-glutamate  (cytosol)

Subsystem: Histidine metabolism